Organism: Castanea mollissima
Source: PlantRegMap (part 1 of 2)

Genes with the motif in their promoter (2185):
augustus_masked-scaffold00002-abinit-gene-1.7 augustus_masked-scaffold00032-abinit-gene-1.7 augustus_masked-scaffold00036-abinit-gene-1.13 augustus_masked-scaffold00059-abinit-gene-1.9 augustus_masked-scaffold00098-abinit-gene-0.10 augustus_masked-scaffold00133-abinit-gene-1.2 augustus_masked-scaffold00175-abinit-gene-0.8 augustus_masked-scaffold00195-abinit-gene-0.0 augustus_masked-scaffold00204-abinit-gene-0.0 augustus_masked-scaffold00272-abinit-gene-0.4 augustus_masked-scaffold00311-abinit-gene-0.2 augustus_masked-scaffold00325-abinit-gene-0.6 augustus_masked-scaffold00381-abinit-gene-0.2 augustus_masked-scaffold00390-abinit-gene-0.0 augustus_masked-scaffold00441-abinit-gene-0.2 augustus_masked-scaffold00657-abinit-gene-0.12 augustus_masked-scaffold00708-abinit-gene-0.2 augustus_masked-scaffold00714-abinit-gene-0.10 augustus_masked-scaffold00810-abinit-gene-0.7 augustus_masked-scaffold00822-abinit-gene-0.11 augustus_masked-scaffold00840-abinit-gene-0.2 augustus_masked-scaffold00902-abinit-gene-0.15 augustus_masked-scaffold00906-abinit-gene-0.7 augustus_masked-scaffold00985-abinit-gene-0.9 augustus_masked-scaffold01064-abinit-gene-0.1
augustus_masked-scaffold01088-abinit-gene-0.2 augustus_masked-scaffold01213-abinit-gene-0.0 augustus_masked-scaffold01229-abinit-gene-0.4 augustus_masked-scaffold01244-abinit-gene-0.5 augustus_masked-scaffold01275-abinit-gene-0.4 augustus_masked-scaffold01281-abinit-gene-0.1 augustus_masked-scaffold01291-abinit-gene-0.5 augustus_masked-scaffold01354-abinit-gene-0.16 augustus_masked-scaffold01364-abinit-gene-0.5 augustus_masked-scaffold01415-abinit-gene-0.5 augustus_masked-scaffold01447-abinit-gene-0.6 augustus_masked-scaffold01678-abinit-gene-0.12 augustus_masked-scaffold01690-abinit-gene-0.6 augustus_masked-scaffold01701-abinit-gene-0.2 augustus_masked-scaffold01730-abinit-gene-0.13 augustus_masked-scaffold01748-abinit-gene-0.5 augustus_masked-scaffold01770-abinit-gene-0.6 augustus_masked-scaffold01809-abinit-gene-0.5 augustus_masked-scaffold01809-abinit-gene-0.7 augustus_masked-scaffold01860-abinit-gene-0.3 augustus_masked-scaffold01908-abinit-gene-0.5 augustus_masked-scaffold01936-abinit-gene-0.2 augustus_masked-scaffold01945-abinit-gene-0.4 augustus_masked-scaffold01999-abinit-gene-0.2 augustus_masked-scaffold02027-abinit-gene-0.3
augustus_masked-scaffold02094-abinit-gene-0.3 augustus_masked-scaffold02123-abinit-gene-0.5 augustus_masked-scaffold02159-abinit-gene-0.0 augustus_masked-scaffold02172-abinit-gene-0.9 augustus_masked-scaffold02184-abinit-gene-0.5 augustus_masked-scaffold02249-abinit-gene-0.4 augustus_masked-scaffold02300-abinit-gene-0.1 augustus_masked-scaffold02362-abinit-gene-0.3 augustus_masked-scaffold02423-abinit-gene-0.4 augustus_masked-scaffold02520-abinit-gene-0.4 augustus_masked-scaffold02532-abinit-gene-0.4 augustus_masked-scaffold02580-abinit-gene-0.9 augustus_masked-scaffold02611-abinit-gene-0.0 augustus_masked-scaffold02698-abinit-gene-0.2 augustus_masked-scaffold02715-abinit-gene-0.5 augustus_masked-scaffold02772-abinit-gene-0.2 augustus_masked-scaffold02886-abinit-gene-0.2 augustus_masked-scaffold02940-abinit-gene-0.7 augustus_masked-scaffold02974-abinit-gene-0.15 augustus_masked-scaffold02994-abinit-gene-0.4 augustus_masked-scaffold03033-abinit-gene-0.1 augustus_masked-scaffold03207-abinit-gene-0.8 augustus_masked-scaffold03319-abinit-gene-0.1 augustus_masked-scaffold03389-abinit-gene-0.5 augustus_masked-scaffold03497-abinit-gene-0.4
augustus_masked-scaffold03536-abinit-gene-0.1 augustus_masked-scaffold03700-abinit-gene-0.5 augustus_masked-scaffold03722-abinit-gene-0.4 augustus_masked-scaffold03801-abinit-gene-0.7 augustus_masked-scaffold03925-abinit-gene-0.1 augustus_masked-scaffold04443-abinit-gene-0.5 augustus_masked-scaffold04559-abinit-gene-0.7 augustus_masked-scaffold04789-abinit-gene-0.1 augustus_masked-scaffold04905-abinit-gene-0.3 augustus_masked-scaffold05003-abinit-gene-0.3 augustus_masked-scaffold05009-abinit-gene-0.0 augustus_masked-scaffold05074-abinit-gene-0.1 augustus_masked-scaffold05323-abinit-gene-0.5 augustus_masked-scaffold05538-abinit-gene-0.1 augustus_masked-scaffold05561-abinit-gene-0.4 augustus_masked-scaffold05591-abinit-gene-0.5 augustus_masked-scaffold05725-abinit-gene-0.7 augustus_masked-scaffold05733-abinit-gene-0.0 augustus_masked-scaffold05895-abinit-gene-0.0 augustus_masked-scaffold05912-abinit-gene-0.3 augustus_masked-scaffold06103-abinit-gene-0.0 augustus_masked-scaffold06194-abinit-gene-0.0 augustus_masked-scaffold06202-abinit-gene-0.3 augustus_masked-scaffold06224-abinit-gene-0.1 augustus_masked-scaffold06224-abinit-gene-0.3
augustus_masked-scaffold06296-abinit-gene-0.5 augustus_masked-scaffold06390-abinit-gene-0.7 augustus_masked-scaffold06712-abinit-gene-0.2 augustus_masked-scaffold06967-abinit-gene-0.2 augustus_masked-scaffold07236-abinit-gene-0.3 augustus_masked-scaffold07743-abinit-gene-0.2 augustus_masked-scaffold07854-abinit-gene-0.6 augustus_masked-scaffold07864-abinit-gene-0.10 augustus_masked-scaffold07872-abinit-gene-0.0 augustus_masked-scaffold08111-abinit-gene-0.3 augustus_masked-scaffold08123-abinit-gene-0.2 augustus_masked-scaffold08162-abinit-gene-0.1 augustus_masked-scaffold08676-abinit-gene-0.3 augustus_masked-scaffold08685-abinit-gene-0.2 augustus_masked-scaffold09370-abinit-gene-0.3 augustus_masked-scaffold09424-abinit-gene-0.2 augustus_masked-scaffold09694-abinit-gene-0.2 augustus_masked-scaffold10011-abinit-gene-0.2 augustus_masked-scaffold10156-abinit-gene-0.2 augustus_masked-scaffold10272-abinit-gene-0.0 augustus_masked-scaffold10284-abinit-gene-0.3 augustus_masked-scaffold11320-abinit-gene-0.4 augustus_masked-scaffold11376-abinit-gene-0.1 augustus_masked-scaffold11976-abinit-gene-0.2 augustus_masked-scaffold12322-abinit-gene-0.3
augustus_masked-scaffold13034-abinit-gene-0.3 augustus_masked-scaffold14308-abinit-gene-0.0 augustus_masked-scaffold14428-abinit-gene-0.1 augustus_masked-scaffold14703-abinit-gene-0.2 augustus_masked-scaffold15675-abinit-gene-0.0 augustus_masked-scaffold15735-abinit-gene-0.0 augustus_masked-scaffold16276-abinit-gene-0.2 augustus_masked-scaffold16372-abinit-gene-0.0 augustus_masked-scaffold16419-abinit-gene-0.2 augustus_masked-scaffold16518-abinit-gene-0.0 augustus_masked-scaffold16528-abinit-gene-0.0 augustus_masked-scaffold16702-abinit-gene-0.1 augustus_masked-scaffold17240-abinit-gene-0.0 augustus_masked-scaffold19076-abinit-gene-0.0 augustus_masked-scaffold19268-abinit-gene-0.1 augustus_masked-scaffold19618-abinit-gene-0.0 augustus_masked-scaffold19803-abinit-gene-0.1 augustus_masked-scaffold20071-abinit-gene-0.1 augustus_masked-scaffold20352-abinit-gene-0.0 augustus_masked-scaffold20754-abinit-gene-0.0 augustus_masked-scaffold21111-abinit-gene-0.0 augustus_masked-scaffold21895-abinit-gene-0.0 augustus_masked-scaffold22434-abinit-gene-0.0 augustus_masked-scaffold24913-abinit-gene-0.0 augustus_masked-scaffold25699-abinit-gene-0.0
augustus_masked-scaffold27465-abinit-gene-0.0 augustus_masked-scaffold27571-abinit-gene-0.0 augustus_masked-scaffold28545-abinit-gene-0.1 augustus_masked-scaffold28644-abinit-gene-0.0 augustus_masked-scaffold28852-abinit-gene-0.0 augustus_masked-scaffold30944-abinit-gene-0.0 augustus_masked-scaffold32554-abinit-gene-0.0 augustus_masked-scaffold33861-abinit-gene-0.0 augustus_masked-scaffold35428-abinit-gene-0.0 augustus_masked-scaffold35983-abinit-gene-0.0 augustus_masked-scaffold36005-abinit-gene-0.0 augustus_masked-scaffold37528-abinit-gene-0.0 augustus_masked-scaffold39624-abinit-gene-0.0 g10067 g10069 g10081 g10167 g10169 g10185 g1030 g10305 g10451 g106 g10629 g10651
g10665 g10686 g10687 g10791 g10855 g10863 g10922 g10926 g10951 g11140 g11162 g11169 g11171 g11173 g11174 g1118 g11224 g11228 g11262 g1130 g11394 g11423 g11425 g11444 g11586
g11618 g11619 g11628 g11652 g11655 g11665 g11771 g11773 g11790 g11791 g11792 g11794 g12025 g12107 g12161 g1218 g12301 g12332 g12405 g12429 g12482 g12542 g12558 g12594 g12614
g1263 g12639 g12658 g12831 g12861 g12911 g1292 g12925 g1298 g1299 g1300 g13062 g13076 g13094 g13136 g13149 g13193 g13199 g13288 g13301 g13302 g13340 g13362 g13380 g13392
g13452 g13463 g13542 g1357 g13574 g13581 g13662 g1372 g13745 g13746 g13814 g13941 g13942 g13947 g13996 g14024 g14069 g14089 g14117 g14216 g14217 g14284 g14287 g14319 g1436
g14371 g14388 g14446 g14449 g14489 g14506 g14510 g14604 g14736 g14792 g14806 g14839 g14888 g14898 g1490 g14907 g14908 g14909 g14934 g15037 g15038 g15039 g15089 g15208 g15213
g15353 g15369 g15381 g15387 g15417 g15444 g15461 g15462 g15463 g15471 g15551 g15590 g15648 g15694 g15703 g15768 g15896 g15963 g15973 g16192 g16194 g16201 g16247 g16296 g16298
g16319 g16320 g164 g16452 g16468 g16506 g16565 g1659 g16600 g16636 g16659 g16690 g16693 g16786 g1689 g1691 g16978 g16984 g17041 g17110 g17117 g17157 g17176 g172 g17239
g17276 g17305 g17351 g17404 g17437 g17507 g17511 g17515 g17533 g17552 g17560 g17793 g17838 g17886 g17887 g18115 g18195 g18228 g1834 g18397 g18405 g18406 g18407 g18428 g18470
g18676 g18729 g18871 g18878 g18895 g1892 g18954 g19062 g19076 g19148 g19164 g19172 g19244 g19247 g19248 g19253 g19257 g19275 g19340 g19382 g19457 g19495 g19497 g19568 g19571
g19596 g19602 g19611 g19636 g19690 g19700 g19703 g19831 g19837 g19881 g1991 g19926 g20003 g20042 g20079 g20088 g20139 g2014 g20166 g20204 g20217 g20275 g20280 g20281 g20288
g20289 g20294 g20295 g20301 g20431 g20452 g20615 g20637 g20673 g20674 g20680 g20743 g20796 g20913 g2093 g20971 g20975 g20976 g20979 g21031 g2109 g21193 g21196 g21224 g21245
g21262 g21286 g21297 g21311 g21421 g21428 g21479 g21534 g21540 g21621 g21736 g21766 g21789 g21790 g21866 g21867 g21868 g21886 g21956 g21959 g22022 g22133 g22179 g22218 g22227
g22239 g22353 g22359 g22406 g2247 g22470 g22513 g22548 g22550 g22551 g2257 g22594 g22597 g22609 g22610 g22613 g22633 g22673 g22762 g22773 g22826 g22853 g2288 g22907 g22935
g22966 g22968 g23047 g23071 g23084 g23143 g23164 g23227 g23232 g23233 g23286 g23318 g23345 g23408 g23409 g23429 g23639 g23646 g23682 g23738 g23767 g23833 g23837 g23872 g23935
g23998 g24031 g24037 g24044 g24149 g24255 g2427 g24313 g24375 g24403 g24432 g2445 g24452 g24453 g24543 g24585 g24599 g24613 g24650 g24682 g24773 g2481 g24842 g24932 g24942
g2502 g25064 g2518 g25195 g25230 g25362 g25381 g25398 g2543 g25446 g25447 g25450 g25458 g25564 g25819 g25821 g25852 g25907 g25935 g25977 g26036 g26311 g26379 g26411 g26429
g26430 g26534 g26547 g26589 g26645 g26695 g26729 g26740 g26874 g26977 g26982 g26998 g27153 g27156 g27169 g27198 g27265 g27285 g27428 g27462 g27520 g27521 g27544 g27631 g27650
g27696 g2773 g2774 g27747 g27752 g27780 g27881 g27930 g27948 g27949 g27964 g28083 g28148 g28200 g28228 g28254 g28326 g28370 g28378 g28417 g28427 g28533 g28586 g28587 g28684
g28829 g28830 g28840 g28844 g28845 g28933 g28950 g28973 g28988 g28989 g29037 g29111 g29113 g29146 g2917 g29206 g29210 g29235 g29236 g29313 g29331 g29341 g29374 g29375 g29401
g29465 g29496 g29624 g29666 g29691 g29692 g29693 g2970 g29705 g29706 g29735 g29762 g29765 g29793 g29819 g29820 g29844 g29940 g29957 g29958 g29959 g29995 g30000 g30205 g30207
g30251 g30273 g30295 g3030 g30382 g30395 g30465 g30526 g30528 g30846 g30956 g30957 g30975 g31050 g31063 g31129 g31251 g31253 g31278 g31284 g31319 g31340 g31386 g31448 g31506
g31552 g3159 g31635 g31651 g3168 g317 g31769 g31799 g31843 g31882 g31884 g32021 g32044 g32075 g321 g32120 g32126 g32161 g32180 g32207 g32294 g3235 g32368 g32405 g3243
g32508 g32547 g32573 g32670 g32765 g32867 g32902 g32981 g33013 g33047 g33105 g33164 g33237 g33248 g33309 g3332 g33322 g33558 g33615 g33677 g33708 g33717 g33902 g33904 g33913
g33969 g34066 g34067 g34087 g34168 g34231 g34357 g34438 g34453 g3451 g3452 g34574 g34681 g34691 g34708 g34756 g34758 g34778 g34873 g34874 g34897 g34980 g35132 g3516 g35176
g35205 g35206 g35283 g35400 g35432 g35452 g35558 g3560 g35604 g35666 g35667 g35696 g35841 g35872 g35886 g36067 g36081 g36166 g36198 g36199 g3620 g36200 g36248 g36380 g36388
g3640 g3641 g36504 g36545 g36682 g36725 g36821 g3684 g36847 g36853 g36854 g36938 g36959 g37074 g37110 g37127 g37194 g37195 g37214 g37267 g37338 g37426 g3745 g37528 g37548
g37549 g37561 g37579 g37604 g37663 g37667 g37748 g37782 g378 g37806 g37814 g37863 g37890 g37919 g37955 g37982 g38009 g38047 g38073 g381 g38120 g38182 g38240 g38291 g38343
g38348 g38355 g38356 g38411 g38427 g38492 g38550 g38557 g38589 g38597 g38619 g38718 g38728 g3873 g38747 g38748 g38764 g38810 g38815 g38828 g38984 g38992 g39062 g39063 g3909
g39149 g39211 g39292 g39300 g39350 g39351 g39382 g39386 g39387 g39388 g39601 g39667 g39739 g39804 g39805 g39806 g39809 g39817 g39869 g39949 g40031 g40195 g40289 g40342 g40420
g40481 g40588 g4060 g40706 g40812 g40823 g40824 g4085 g40897 g40898 g40923 g40925 g40931 g40979 g41160 g41208 g41304 g41366 g4138 g41460 g4149 g41493 g415 g41506 g41566
g4160 g41680 g41698 g4171 g41824 g41829 g41860 g41866 g41951 g41981 g41992 g42047 g42093 g42120 g42186 g42201 g42215 g42322 g42467 g42471 g42526 g42528 g42544 g42558 g42626
g42628 g4270 g42727 g42754 g42850 g42877 g42982 g43100 g43192 g43304 g43306 g43359 g43513 g43517 g43589 g43663 g43668 g43713 g43744 g43807 g43808 g43824 g43830 g43863 g43874
g4388 g43927 g43950 g44 g4405 g44105 g4416 g44238 g44283 g44333 g4449 g44507 g44566 g44580 g44611 g44631 g44632 g44704 g44718 g44720 g44774 g4481 g44812 g4484 g44843
g44845 g44955 g45003 g45015 g4506 g45068 g45151 g45277 g45308 g45351 g45384 g45388 g45464 g4550 g45569 g45570 g45589 g45618 g45662 g45732 g45798 g45852 g4586 g45885 g45942
g45961 g45962 g46082 g46083 g46093 g46105 g46202 g46210 g46325 g46401 g46423 g46427 g46467 g46485 g46498 g46525 g46580 g4668 g46682 g46709 g46751 g46762 g46958 g47146 g4718
g47204 g47232 g4728 g47287 g47301 g47310 g47329 g47339 g4736 g47366 g4740 g47402 g47528 g4757 g4765 g47662 g47701 g47802 g47836 g47851 g4790 g4791 g47912 g4792 g48066
g48099 g48240 g48307 g48488 g48529 g48560 g48664 g48892 g4893 g48971 g49009 g49025 g49104 g49126 g49170 g49272 g49300 g49301 g49302 g49387 g49449 g49492 g49597 g49625 g49771
g49816 g49817 g49830 g49842 g49863 g49896 g49944 g50090 g50111 g50186 g50227 g50258 g50334 g50389 g50444 g50462 g50496 g50522 g50524 g50599 g50629 g50648 g50689 g5080 g50876
g50895 g50966 g50968 g5102 g5103 g51180 g51188 g51288 g51304 g51570 g51586 g51619 g51621 g51623 g51636 g51644 g51669 g51707 g51786 g51799 g51800 g51804 g51808 g51812 g51899
g51909 g51913 g51994 g5204 g5205 g52083 g52084 g52107 g52150 g52168 g52233 g52241 g52580 g52654 g52667 g5267 g52683 g52797 g52821 g52895 g52909 g53116 g53200 g53213 g53217
g53293 g53305 g53367 g53392 g53471 g53526 g53600 g53643 g53655 g53865 g53867 g53900 g53928 g53934 g53960 g54020 g54067 g54069 g54082 g54116 g54144 g54154 g54158 g54174 g54189
g54197 g54241 g54284 g54435 g54459 g54478 g54593 g54614 g54753 g5478 g54808 g54833 g54835 g54874 g54898 g54901 g54904 g5492 g5493 g5495 g55017 g55070 g5510 g5512 g5513
g55193 g55197 g55234 g55235 g55265 g55321 g55330 g55344 g55351 g55404 g55425 g55476 g55536 g55618 g55645 g55830 g55905 g55959 g56008 g56084 g56221 g56252 g56384 g56419 g56469
g56486 g56499 g5654 g56570 g56619 g56651 g5667 g5669 g56702 g56711 g56803 g56840 g56866 g56868 g56925 g56985 g56998 g57124 g57323 g57339 g57357 g57358 g57419 g57437 g57447
g57448 g57471 g57556 g57557 g57591 g5766 g5773 g57747 g57766 g57919 g57944 g58026 g5804 g58043 g58055 g58082 g58104 g58121 g58217 g58270 g58271 g58308 g58486 g58524 g5854
g58580 g58610 g58638 g58651 g58660 g58698 g58727 g5882 g58824 g58884 g59030 g59040 g59169 g59214 g59300 g59308 g59309 g59421 g59422 g59551 g59563 g59664 g59728 g59733 g59776
g598 g59808 g59809 g59872 g59894 g59957 g59977 g60 g60043 g60108 g60231 g60285 g60308 g60309 g60381 g60386 g60471 g60499 g60516 g60521 g60543 g60582 g60586 g60590 g60693
g60754 g60803 g60804 g60836 g60854 g60924 g60949 g60957 g61071 g61159 g61257 g61349 g61435 g61438 g61550 g61559 g61632 g61636 g61666 g61668 g61686 g61702 g61709 g61748 g61763
g61787 g61866 g61943 g62038 g62045 g62046 g62149 g62173 g62231 g62456 g62504 g62543 g6255 g62599 g62604 g62645 g6278 g62827 g63047 g6311 g63173 g63232 g63310 g63311 g63315
g63352 g6336 g63371 g63372 g63386 g63409 g63447 g63512 g63644 g63671 g63679 g63718 g63765 g63793 g63810 g6385 g63853 g63933 g63973 g64020 g64210 g64243 g64266 g64279 g64315
g64328 g64369 g64370 g64385 g64404 g64416 g64430 g64450 g6447 g64528 g64532 g64539 g64578 g64591 g6471 g64823 g64869 g64878 g64879 g64880 g6493 g64931 g64932 g64942 g65144
g65146 g65156 g65194 g6523 g65308 g6534 g6535 g65548 g65575 g65619 g65646 g65691 g65757 g65812 g65824 g65832 g65900 g65933 g65937 g65964 g6601 g66087 g66134 g66168 g66249
g66325 g66365 g66366 g6646 g66496 g66515 g6672 g66763 g66864 g66929 g66952 g67010 g67064 g67130 g67133 g67160 g67187 g67252 g67264 g67283 g67332 g67367 g6755 g67590 g67645
g67754 g67810 g67811 g67815 g67827 g67892 g67893 g67936 g67973 g67978 g67979 g67992 g68076 g68081 g68108 g68224 g6827 g68315 g68337 g68405 g68547 g68559 g68586 g68612 g68680
g68712 g68768 g68898 g69191 g69199 g69278 g69279 g69384 g69462 g69465 g69470 g69566 g69608 g69618 g69672 g69731 g69827 g69832 g69912 g69960 g69994 g69998 g7024 g70340 g70379
g70403 g70443 g70540 g70568 g70631 g70666 g70723 g70755 g70829 g7087 g7088 g70885 g7089 g7093 g7094 g7096 g70973 g71111 g71139 g71185 g71306 g7132 g71352 g7141 g71494
g71497 g71531 g71593 g71605 g718 g71996 g7201 g72328 g72335 g72375 g72517 g72572 g72574 g72582 g72642 g72663 g72761 g72949 g7299 g72998 g7300 g7301 g73067 g73095 g73121
g73130 g73139 g73237 g73247 g7329 g73303 g73315 g73336 g7341 g73476 g73640 g73645 g73776 g73809 g73900 g74060 g7411 g74138 g7426 g74274 g74321 g7437 g74758 g74767 g74769
g74863 g74905 g74945 g74977 g75 g75110 g75392 g75431 g75469 g75473 g7548 g7552 g75783 g75784 g7591 g7592 g76238 g76267 g76271 g76275 g76310 g76339 g76692 g7684 g76867
g77121 g77199 g7737 g77388 g77582 g77872 g77893 g7820 g78201 g78259 g78314 g78325 g78354 g78485 g78583 g7866 g78827 g78858 g78859 g79017 g79180 g79323 g79388 g79468 g79482

Regulon: maker-scaffold12065-snap-gene-0.6 targets
